Protein lipoylation via exogenous pathway in Aquila chrysaetos chrysaetos

Class: Protein modification. Proteins placed by automatic annotation (unreviewed entries).

Sub-pathway: protein N(6)-(lipoyl)lysine from lipoate
Step 2 of 2: lipoyl amidotransferase (EC 2.3.1.200). Genes: LIPT1 (A0A663FB51)
  N(6)-[(R)-lipoyl]-L-lysyl-[glycine-cleavage complex H protein] + L-lysyl-[lipoyl-carrier protein] = L-lysyl-[glycine-cleavage complex H protein] + N(6)-[(R)-lipoyl]-L-lysyl-[lipoyl-carrier protein] [RHEA:16413]
  (R)-lipoyl-5'-AMP + L-lysyl-[lipoyl-carrier protein] = N(6)-[(R)-lipoyl]-L-lysyl-[lipoyl-carrier protein] + AMP + 2 H(+) [RHEA:20473]
